Uracil degradation via oxidative pathway in Blastococcus saxobsidens DD2

Class: Pyrimidine metabolism. Proteins placed by automatic annotation (unreviewed entries).

Sub-pathway: malonate and urea from uracil
Step 2 of 3: barbiturase (EC 3.5.2.1). Genes: bar (BLASA_0154, H6RKC8), BLASA_4559 (H6RQJ4)
  barbiturate + H2O = 3-oxo-3-ureidopropanoate [RHEA:18653]
